FMN biosynthesis in Mesosutterella multiformis

Class: Cofactor biosynthesis. Proteins placed by automatic annotation (unreviewed entries).

Sub-pathway: FMN from riboflavin (ATP route)
Step 1 of 1: riboflavin kinase (EC 2.7.1.26); FAD synthase (EC 2.7.7.2). Genes: ribF (MESMUL_10130, A0A388SDW3)
  riboflavin + ATP = FMN + ADP + H(+) [RHEA:14357]
  FMN + ATP + H(+) = FAD + diphosphate [RHEA:17237]
